Methylamine degradation in Brachybacterium paraconglomeratum

Class: One-carbon metabolism. Proteins placed by automatic annotation (unreviewed entries).

Other members. Genes: DS079_11450 (A0A426SIB7)
